Tetrahydrofolate interconversion in Lentzea fradiae

Class: One-carbon metabolism. Proteins placed by automatic annotation (unreviewed entries).

Member: glycine hydroxymethyltransferase (EC 2.1.2.1). Genes: glyA (SAMN05216553_102141, A0A1G7M7H6), glyA (SAMN05216553_113189, A0A1G7YB08)
  (6R)-5,10-methylene-5,6,7,8-tetrahydrofolate + glycine + H2O = (6S)-5,6,7,8-tetrahydrofolate + L-serine [RHEA:15481]
Member: methylenetetrahydrofolate reductase (NADH) (EC 1.5.1.54); methylenetetrahydrofolate reductase [NAD(P)H] (EC 1.5.1.20). Genes: SAMN05216553_11672 (A0A1G7ZT90)
  (6S)-5-methyl-5,6,7,8-tetrahydrofolate + NAD(+) = (6R)-5,10-methylene-5,6,7,8-tetrahydrofolate + NADH + H(+) [RHEA:19821]
Member: methylenetetrahydrofolate dehydrogenase (NADP(+)) (EC 1.5.1.5); methenyltetrahydrofolate cyclohydrolase (EC 3.5.4.9). Genes: folD (SAMN05216553_102667, A0A1G7N4B4)
  (6R)-5,10-methylene-5,6,7,8-tetrahydrofolate + NADP(+) = (6R)-5,10-methenyltetrahydrofolate + NADPH [RHEA:22812]
  (6R)-5,10-methenyltetrahydrofolate + H2O = (6R)-10-formyltetrahydrofolate + H(+) [RHEA:23700]
